Responses to stimuli: biotic stimuli and stresses

Organism: Camelina sativa
Source: Plant Reactome R-CST-9612650; GO: response to stimulus (GO:0050896)

Inferred computationally, by protein orthology, from the curated rice pathway; names of forms and residue numbers follow that pathway's proteins.

Child pathways:
- Recognition of fungal and bacterial pathogens and immunity response

Members (sub-pathways included) (39): Csa03g011010, Csa03g014940, Csa03g014950, Csa03g015000, Csa08g012070, Csa13g022330, Csa15g032080, Csa16g016020, Csa16g016220, Csa17g012580, Csa17g015410, Csa19g048420, LOC104698917, LOC104700621, LOC104700639, LOC104705483, LOC104711105, LOC104717303, LOC104721980, LOC104735228, LOC104739331, LOC104739478, LOC104739498, LOC104739775, LOC104739777, LOC104746593, LOC104754926, LOC104755071, LOC104766059, LOC104766063, LOC104767095, LOC104767353, LOC104769451, LOC104770297, LOC104780459, LOC104786669, LOC104786678, LOC104786805, LOC104786817